# Butanoate metabolism - Halosquirtibacter laminarini
KEGG pathway hlam00650
Organism: Halosquirtibacter laminarini (Prokaryotes > Bacteria > Bacteroidota > Halosquirtibacter)
Projected from a reference pathway through KEGG orthologs, so not all of it need apply to this organism.
Only part of this genome's gene assignments is listed here.
Class: Metabolism > Carbohydrate metabolism

Reactions
Pyruvate => Acetyl-CoA. Acetyl-CoA + Formate <=> CoA + Pyruvate (R00212, EC 2.3.1.54). Catalysed by formate C-acetyltransferase: pflB (K4L44_09155).
Pyruvate => (S)-2-Acetolactate. (S)-2-Acetolactate + CO2 <=> 2 Pyruvate (R00226, EC 2.2.1.6). Catalysed by acetolactate synthase I/II/III large subunit: ilvB (K4L44_03025); acetolactate synthase I/III small subunit: ilvN (K4L44_03030).
Pyruvate => Acetyl-CoA. 2 Reduced ferredoxin + Acetyl-CoA + CO2 + 2 H+ <=> 2 Oxidized ferredoxin + Pyruvate + CoA (R01196, EC 1.2.7.1). Catalysed by pyruvate-ferredoxin/flavodoxin oxidoreductase: nifJ (K4L44_02030).
Butanoic acid <=> Butanoylphosphate. ATP + Butanoic acid <=> ADP + Butanoylphosphate (R01688, EC 2.7.2.7). Catalysed by butyrate kinase: buk (K4L44_07435).
